Clusters of the STRING functional association network
Organism: Streptomyces exfoliatus

Mostly uncharacterized, incl. DNA topoisomerase type II (double strand cut, ATP-hydrolyzing) activity, and Acid phosphatase activity: GCA_000725545_03169, GCA_000725545_03170, GCA_000725545_03171, GCA_000725545_04587, GCA_000725545_05584, GCA_000725545_05585, GCA_000725545_05586, GCA_000725545_06101, GCA_000725545_06102, GCA_000725545_06103, GCA_000725545_06104, GCA_000725545_06105, GCA_000725545_06106, GCA_000725545_06107, GCA_000725545_06628, GCA_000725545_06629, GCA_000725545_06630, GCA_000725545_06631
Mostly uncharacterized, incl. Acid phosphatase activity, and Ion channel: GCA_000725545_03169, GCA_000725545_03170, GCA_000725545_03171, GCA_000725545_04587, GCA_000725545_05584, GCA_000725545_05585, GCA_000725545_05586, GCA_000725545_06628, GCA_000725545_06629, GCA_000725545_06630, GCA_000725545_06631
Mixed, incl. Acid phosphatase activity: GCA_000725545_04587, GCA_000725545_06628, GCA_000725545_06629, GCA_000725545_06630, GCA_000725545_06631
Mixed, incl. DNA topoisomerase type II (double strand cut, ATP-hydrolyzing) activity: GCA_000725545_06103, GCA_000725545_06104, GCA_000725545_06105, GCA_000725545_06106, GCA_000725545_06107
Mixed, incl. SNARE associated Golgi protein, and Nucleus: GCA_000725545_02987, GCA_000725545_02988, GCA_000725545_02989, GCA_000725545_06838, GCA_000725545_06839, GCA_000725545_06840, GCA_000725545_06841
Mostly uncharacterized, incl. Transcription factor WhiB, and Chromosome segregation: GCA_000725545_06330, GCA_000725545_06331, GCA_000725545_06332, GCA_000725545_06334, GCA_000725545_06335, GCA_000725545_06337, GCA_000725545_06338, GCA_000725545_06339, GCA_000725545_06340, GCA_000725545_06341, GCA_000725545_06342, GCA_000725545_06343
Mostly uncharacterized, incl. Transcription factor WhiB: GCA_000725545_06337, GCA_000725545_06338, GCA_000725545_06339, GCA_000725545_06340, GCA_000725545_06341, GCA_000725545_06342, GCA_000725545_06343
Mixed, incl. Chromosome segregation: GCA_000725545_06330, GCA_000725545_06331, GCA_000725545_06332, GCA_000725545_06334, GCA_000725545_06335
Mixed, incl. Aminotransferase class I and II: GCA_000725545_06252, GCA_000725545_06253, GCA_000725545_06254, GCA_000725545_06255, GCA_000725545_06256
Mixed, incl. Globin, and Iron-dependent Transcriptional regulator: GCA_000725545_00630, GCA_000725545_03079, GCA_000725545_03080, GCA_000725545_03081, GCA_000725545_04644, GCA_000725545_05287
Uncharacterized: GCA_000725545_06761, GCA_000725545_06762, GCA_000725545_06763, GCA_000725545_06764, GCA_000725545_06766, GCA_000725545_06767, GCA_000725545_06768
Uncharacterized: GCA_000725545_06913, GCA_000725545_06914, GCA_000725545_06915, GCA_000725545_06916, GCA_000725545_06917, GCA_000725545_06918
Mixed, incl. NADH:flavin oxidoreductase / NADH oxidase family, and PaaX-like protein C-terminal domain: GCA_000725545_00712, GCA_000725545_02334, GCA_000725545_02336, GCA_000725545_02337, GCA_000725545_02338, GCA_000725545_06729
Uncharacterized: GCA_000725545_06322, GCA_000725545_06323, GCA_000725545_06324, GCA_000725545_06325, GCA_000725545_06326
Mixed, incl. Citrate cycle (TCA cycle), and Peptidyl-lysine modification: GCA_000725545_00059, GCA_000725545_00249, GCA_000725545_00250, GCA_000725545_00260, GCA_000725545_00262, GCA_000725545_00263, GCA_000725545_00323, GCA_000725545_00443, GCA_000725545_00806, GCA_000725545_00973, GCA_000725545_01034, GCA_000725545_01039, GCA_000725545_01292, GCA_000725545_01628, GCA_000725545_01717, GCA_000725545_02043, GCA_000725545_02201, GCA_000725545_02295, GCA_000725545_02315, GCA_000725545_02480, GCA_000725545_02500, GCA_000725545_02543, GCA_000725545_02605, GCA_000725545_02606, GCA_000725545_02732, GCA_000725545_02896, GCA_000725545_03458, GCA_000725545_03641, GCA_000725545_03751, GCA_000725545_04313, GCA_000725545_04586, GCA_000725545_04706, GCA_000725545_04707, GCA_000725545_04708, GCA_000725545_04752, GCA_000725545_04753, GCA_000725545_04867, GCA_000725545_04881, GCA_000725545_05793, GCA_000725545_05821, GCA_000725545_05895, GCA_000725545_06261, GCA_000725545_06262, GCA_000725545_06263, GCA_000725545_06279, GCA_000725545_06280, GCA_000725545_06281, GCA_000725545_06504, GCA_000725545_06830, GCA_000725545_06831, GCA_000725545_06958
Mixed, incl. Tricarboxylic acid cycle, and acetyl-CoA metabolic process: GCA_000725545_00323, GCA_000725545_00443, GCA_000725545_00806, GCA_000725545_01039, GCA_000725545_01292, GCA_000725545_01717, GCA_000725545_02043, GCA_000725545_02201, GCA_000725545_02315, GCA_000725545_02480, GCA_000725545_02500, GCA_000725545_02543, GCA_000725545_02605, GCA_000725545_02606, GCA_000725545_02732, GCA_000725545_02896, GCA_000725545_03458, GCA_000725545_03641, GCA_000725545_04586, GCA_000725545_04752, GCA_000725545_04753, GCA_000725545_04881, GCA_000725545_05793, GCA_000725545_05821, GCA_000725545_05895, GCA_000725545_06958
Mixed, incl. Tricarboxylic acid cycle, and Malic enzyme activity: GCA_000725545_00323, GCA_000725545_00443, GCA_000725545_00806, GCA_000725545_01039, GCA_000725545_01292, GCA_000725545_01717, GCA_000725545_02201, GCA_000725545_02315, GCA_000725545_02480, GCA_000725545_02500, GCA_000725545_02605, GCA_000725545_02606, GCA_000725545_02732, GCA_000725545_02896, GCA_000725545_03458, GCA_000725545_03641, GCA_000725545_04586, GCA_000725545_04881, GCA_000725545_06958
Tricarboxylic acid cycle, and Malic enzyme activity: GCA_000725545_00323, GCA_000725545_00443, GCA_000725545_01039, GCA_000725545_01292, GCA_000725545_02315, GCA_000725545_02500, GCA_000725545_02605, GCA_000725545_02606, GCA_000725545_02732, GCA_000725545_02896, GCA_000725545_03458, GCA_000725545_03641, GCA_000725545_04586, GCA_000725545_04881
Mixed, incl. Citrate synthase activity, and Aconitase C-terminal domain: GCA_000725545_01039, GCA_000725545_02315, GCA_000725545_02500, GCA_000725545_02896, GCA_000725545_03641, GCA_000725545_04586
Mixed, incl. 2-oxoglutarate synthase activity, and Response to lipid: GCA_000725545_00323, GCA_000725545_00443, GCA_000725545_01292, GCA_000725545_02605, GCA_000725545_02606, GCA_000725545_02732
FAD linked oxidases, C-terminal domain, and Acetolactate synthase complex: GCA_000725545_00806, GCA_000725545_01717, GCA_000725545_02201, GCA_000725545_02480, GCA_000725545_06958
Acetate metabolic process, and Glyoxylate cycle: GCA_000725545_04752, GCA_000725545_04753, GCA_000725545_05793, GCA_000725545_05821, GCA_000725545_05895
Oxidoreductase activity, acting on the aldehyde or oxo group of donors, disulfide as acceptor, and Pyridine nucleotide-disulphide oxidoreductase, dimerisation domain: GCA_000725545_00059, GCA_000725545_00260, GCA_000725545_00262, GCA_000725545_00263, GCA_000725545_00973, GCA_000725545_01034, GCA_000725545_01628, GCA_000725545_02295, GCA_000725545_04313, GCA_000725545_04706, GCA_000725545_04707, GCA_000725545_04708, GCA_000725545_04867, GCA_000725545_06261, GCA_000725545_06262, GCA_000725545_06263, GCA_000725545_06279, GCA_000725545_06280, GCA_000725545_06281, GCA_000725545_06504, GCA_000725545_06830, GCA_000725545_06831
Oxidoreductase activity, acting on the aldehyde or oxo group of donors, disulfide as acceptor, and e3 binding domain: GCA_000725545_00059, GCA_000725545_00260, GCA_000725545_00262, GCA_000725545_00263, GCA_000725545_01628, GCA_000725545_06261, GCA_000725545_06262, GCA_000725545_06263, GCA_000725545_06279, GCA_000725545_06280, GCA_000725545_06281, GCA_000725545_06830, GCA_000725545_06831
Oxidoreductase activity, acting on the aldehyde or oxo group of donors, disulfide as acceptor, and e3 binding domain: GCA_000725545_00262, GCA_000725545_00263, GCA_000725545_06263, GCA_000725545_06279, GCA_000725545_06280, GCA_000725545_06281, GCA_000725545_06830, GCA_000725545_06831
Glycine catabolic process, and Serine binding: GCA_000725545_00973, GCA_000725545_04313, GCA_000725545_04706, GCA_000725545_04707, GCA_000725545_04708
Valine, leucine and isoleucine biosynthesis, and Valine metabolic process: GCA_000725545_00475, GCA_000725545_01320, GCA_000725545_01508, GCA_000725545_02316, GCA_000725545_03253, GCA_000725545_03624, GCA_000725545_04000, GCA_000725545_04648, GCA_000725545_04655, GCA_000725545_04656, GCA_000725545_04669, GCA_000725545_04670, GCA_000725545_04671, GCA_000725545_05028, GCA_000725545_05029, GCA_000725545_05241, GCA_000725545_05613, GCA_000725545_05736
Branched-chain amino acid biosynthesis: GCA_000725545_01320, GCA_000725545_04648, GCA_000725545_04656, GCA_000725545_04669, GCA_000725545_04670, GCA_000725545_04671, GCA_000725545_05028, GCA_000725545_05029, GCA_000725545_05613, GCA_000725545_05736
Branched-chain amino acid biosynthesis: GCA_000725545_01320, GCA_000725545_04669, GCA_000725545_04670, GCA_000725545_04671, GCA_000725545_05613
Amino-transferase class IV, and Dehydratase family: GCA_000725545_00475, GCA_000725545_01508, GCA_000725545_04000, GCA_000725545_04655, GCA_000725545_05241
Citrate cycle (TCA cycle), and Elongation factor Tu domain 2: GCA_000725545_02862, GCA_000725545_02863, GCA_000725545_02864, GCA_000725545_02865, GCA_000725545_02907, GCA_000725545_02908, GCA_000725545_03541, GCA_000725545_04349, GCA_000725545_04350, GCA_000725545_04351, GCA_000725545_04546, GCA_000725545_04548, GCA_000725545_04549, GCA_000725545_04550, GCA_000725545_04551, GCA_000725545_04591
Mixed, incl. Succinate dehydrogenase/Fumarate reductase transmembrane subunit, and Tricarboxylic acid cycle enzyme complex: GCA_000725545_02862, GCA_000725545_02863, GCA_000725545_02864, GCA_000725545_02865, GCA_000725545_02907, GCA_000725545_02908, GCA_000725545_03541, GCA_000725545_04349, GCA_000725545_04350, GCA_000725545_04351, GCA_000725545_04591
Tricarboxylic acid cycle enzyme complex, and Succinate dehydrogenase/Fumarate reductase transmembrane subunit: GCA_000725545_02862, GCA_000725545_02907, GCA_000725545_02908, GCA_000725545_04349, GCA_000725545_04591
Mixed, incl. 4Fe-4S dicluster domain, and Fumarate reductase flavoprotein C-term: GCA_000725545_04546, GCA_000725545_04548, GCA_000725545_04549, GCA_000725545_04550, GCA_000725545_04551
Aldehyde dehydrogenase family, and Alanine, aspartate and glutamate metabolism: GCA_000725545_00148, GCA_000725545_00213, GCA_000725545_00240, GCA_000725545_00245, GCA_000725545_00422, GCA_000725545_00659, GCA_000725545_00760, GCA_000725545_01848, GCA_000725545_02780, GCA_000725545_02812, GCA_000725545_02813, GCA_000725545_02814, GCA_000725545_02931, GCA_000725545_03107, GCA_000725545_03399, GCA_000725545_03400, GCA_000725545_03655, GCA_000725545_03735, GCA_000725545_03741, GCA_000725545_04175, GCA_000725545_04176, GCA_000725545_04931, GCA_000725545_04936, GCA_000725545_04945, GCA_000725545_04955, GCA_000725545_05205, GCA_000725545_05322, GCA_000725545_05675, GCA_000725545_05682, GCA_000725545_05737, GCA_000725545_06002, GCA_000725545_06084, GCA_000725545_06109, GCA_000725545_06112, GCA_000725545_06452
Aldehyde dehydrogenase family, and Alanine, aspartate and glutamate metabolism: GCA_000725545_00213, GCA_000725545_00240, GCA_000725545_00245, GCA_000725545_00422, GCA_000725545_00659, GCA_000725545_00760, GCA_000725545_01848, GCA_000725545_02812, GCA_000725545_02813, GCA_000725545_02814, GCA_000725545_02931, GCA_000725545_03107, GCA_000725545_03655, GCA_000725545_03735, GCA_000725545_03741, GCA_000725545_04931, GCA_000725545_04936, GCA_000725545_04945, GCA_000725545_04955, GCA_000725545_05205, GCA_000725545_05322, GCA_000725545_05675, GCA_000725545_05682, GCA_000725545_05737, GCA_000725545_06084, GCA_000725545_06109, GCA_000725545_06112, GCA_000725545_06452
Aldehyde dehydrogenase family, and Gamma-aminobutyric acid metabolic process: GCA_000725545_00760, GCA_000725545_01848, GCA_000725545_02812, GCA_000725545_02813, GCA_000725545_02814, GCA_000725545_02931, GCA_000725545_03107, GCA_000725545_03655, GCA_000725545_03741, GCA_000725545_04931, GCA_000725545_04936, GCA_000725545_04945, GCA_000725545_04955, GCA_000725545_05205, GCA_000725545_05675, GCA_000725545_05682, GCA_000725545_06084, GCA_000725545_06109
Aldehyde dehydrogenase family, and Gamma-aminobutyric acid metabolic process: GCA_000725545_01848, GCA_000725545_02812, GCA_000725545_02813, GCA_000725545_02814, GCA_000725545_02931, GCA_000725545_03655, GCA_000725545_03741, GCA_000725545_04931, GCA_000725545_04936, GCA_000725545_05205, GCA_000725545_05675, GCA_000725545_05682, GCA_000725545_06084
Mixed, incl. Aldehyde dehydrogenase (NAD+) activity, and Gamma-aminobutyric acid metabolic process: GCA_000725545_01848, GCA_000725545_02812, GCA_000725545_02813, GCA_000725545_02814, GCA_000725545_02931, GCA_000725545_04936, GCA_000725545_05682
beta-Alanine metabolism: GCA_000725545_03655, GCA_000725545_03741, GCA_000725545_04931, GCA_000725545_05205, GCA_000725545_05675, GCA_000725545_06084
